Lipopolysaccharide biosynthesis in Caulobacter zeae

Class: Bacterial outer membrane biogenesis. Proteins placed by automatic annotation (unreviewed entries).

Member: 3-deoxy-8-phosphooctulonate synthase (EC 2.5.1.55). Genes: kdsA (SGCZBJ_20900, A0A2N5D4U9)
  D-arabinose 5-phosphate + phosphoenolpyruvate + H2O = 3-deoxy-alpha-D-manno-2-octulosonate-8-phosphate + phosphate [RHEA:14053]
